Mycolic acid biosynthesis - Ferruginibacter lapsinanis
KEGG pathway flp00074
Organism: Ferruginibacter lapsinanis (Prokaryotes > Bacteria > Bacteroidota > Ferruginibacter)
Projected from a reference pathway through KEGG orthologs, so not all of it need apply to this organism.
Only part of this genome's gene assignments is listed here.
Class: Metabolism > Lipid metabolism

Mycolic acids are alpha-alkyl, beta-hydroxy long-chain fatty acids, which are essential components of the cell walls of mycobacteria and related bacteria such as Nocardia and Rhodococcus. The structures of mycolic acids are composed of a meromycolic chain and an alpha-branch. Functional groups and carbon chain lengths vary depending on the genus, species and strain levels of bacteria. Corynebacteria also synthesize mycolic acids, called corynomycolic acids, which are shorter and less modified than mycobacterial mycolic acids. In mycobacteria, the biosynthetic pathway starts with de novo synthesis and elongation of fatty acids by FAS I and FAS II, respectively. FAS II products undergo further elongation, desaturation and modification to produce meromycolic acids, while carboxylation of very-long-chain acyl-CoA further elongated by FAS I yields carboxyacyl-CoA (alpha-branch). Mycolic beta-ketoester formed by condensation of the activated meromycolic chain and the carboxylated acyl chain, upon reduction, leads to the mature mycolate, TMM (trehalose monomycolate). Mycolyltransferase (Ag85) then catalyzes the transfer of a mycolate from TMM to the cell wall arabinogalactan and to other TMMs to form mAGP and TDM (trehalose dimycolate), respectively.

Reactions
- Malonyl-CoA + Acyl-carrier protein => Malonyl-[acyl-carrier protein]. Malonyl-CoA + Acyl-carrier protein <=> CoA + Malonyl-[acyl-carrier protein] (R01626, EC 2.3.1.39). Catalysed by [acyl-carrier-protein] S-malonyltransferase: fabD (LK994_09910).
- Apo-[acyl-carrier protein] => Acyl-carrier protein. CoA + Apo-[acyl-carrier protein] <=> Adenosine 3',5'-bisphosphate + Acyl-carrier protein (R01625, EC 2.7.8.7). Catalysed by enterobactin synthetase component D / holo-[acyl-carrier protein] synthase: LK994_00340.

Other genes on the map
- LK994_14095: acyl-ACP desaturase [K03921; EC 1.14.19.2, 1.14.19.11, 1.14.19.26]
